Organism: Thermodesulfatator indicus DSM 15286. Proteins placed by automatic annotation (unreviewed entries).

Sub-pathway: L-serine from 3-phospho-D-glycerate
Step 1 of 3: phosphoglycerate dehydrogenase (EC 1.1.1.95); 2-oxoglutarate reductase (EC 1.1.1.399). Genes: Thein_0855 (F8ACU1)
  (2R)-3-phosphoglycerate + NAD(+) = 3-phosphooxypyruvate + NADH + H(+) [RHEA:12641]
  (R)-2-hydroxyglutarate + NAD(+) = 2-oxoglutarate + NADH + H(+) [RHEA:49612]

Pathway: L-serine biosynthesis (amino-acid biosynthesis) in Thermodesulfatator indicus DSM 15286.
